EMBL GEMs Calothrix rhizosoleniae SC01: Pyruvate metabolism
Organism: Calothrix rhizosoleniae SC01
5 reactions and 5 genes.
The model file names no subsystems; reactions are grouped by the subsystem or pathway that their identifiers have in BiGG, VMH, KEGG or MetaCyc, so a group may be only a fragment of its pathway.

- Acetate + ATP <=> Acetyl phosphate + ADP in the cytosol. Acetate kinase (EC 2.7.2.15), encoded by WP_088241781.1 or WP_088243536.1.
- Acetyl-CoA + Phosphate <=> Acetyl phosphate + CoA in the cytosol. Phosphotransacetylase (EC 2.3.1.8), encoded by WP_088243702.1.
- Acetate + ATP + CoA => Acetyl-CoA + AMP + Diphosphate in the cytosol. Acetyl-CoA synthetase (EC 6.2.1.1), encoded by WP_088243456.1.
- Acetol + H+ + NADPH => (S)-Propane-1,2-diol + NADP+ in the cytosol. Aldose reductase (acetol), no gene assigned.
- H+ + Pyruvate => Acetaldehyde + CO2 in the cytosol. Pyruvate decarboxylase (EC 4.1.1.1), encoded by WP_088240598.1.

Genes: WP_088241781.1, WP_088243536.1, WP_088243456.1, WP_088243702.1, WP_088240598.1